Glycine cleavage in Hymenobacter swuensis DY53

Genome GCF_000576555.1 (Bacteroidota); 5 of 5 orthologous groups present.

- GcvP1, Glycine cleavage system protein P (pyridoxal-binding), N-terminal domain (COG0403; EC 1.4.4.2): HSW_RS20290 (WP_044003553.1, 974 aa)
  N(6)-[(R)-lipoyl]-L-lysyl-[glycine-cleavage complex H protein] + glycine + H(+) = N(6)-[(R)-S(8)-aminomethyldihydrolipoyl]-L-lysyl-[glycine-cleavage complex H protein] + CO2
- GcvP2, Glycine cleavage system protein P (pyridoxal-binding), C-terminal domain (COG1003; EC 1.4.4.2): HSW_RS20290 (WP_044003553.1, 974 aa)
  N(6)-[(R)-lipoyl]-L-lysyl-[glycine-cleavage complex H protein] + glycine + H(+) = N(6)-[(R)-S(8)-aminomethyldihydrolipoyl]-L-lysyl-[glycine-cleavage complex H protein] + CO2
- GcvT, Glycine cleavage system protein T (aminomethyltransferase) (COG0404; EC 2.1.2.10): HSW_RS16585 (WP_044002854.1, 368 aa)
  N(6)-[(R)-S(8)-aminomethyldihydrolipoyl]-L-lysyl-[protein] + (6S)-5,6,7,8-tetrahydrofolate = N(6)-[(R)-dihydrolipoyl]-L-lysyl-[protein] + (6R)-5,10-methylene-5,6,7,8-tetrahydrofolate + NH4(+)
- GcvH, Glycine cleavage system protein H (lipoate-binding) (COG0509): HSW_RS19495 (WP_044003382.1, 126 aa)
- Lpd, Dihydrolipoyl dehydrogenase (COG1249; EC 1.8.1.4): HSW_RS04555 (WP_044001004.1, 466 aa), HSW_RS06755 (WP_044001326.1, 464 aa), HSW_RS20145 (WP_044003517.1, 468 aa)
  N(6)-[(R)-dihydrolipoyl]-L-lysyl-[protein] + NAD(+) = N(6)-[(R)-lipoyl]-L-lysyl-[protein] + NADH + H(+)
